NAD biosynthesis in Musicola paradisiaca Ech703

Genome GCF_000023545.1 (Gammaproteobacteria); 9 of 9 orthologous groups present.

- NadB, Aspartate oxidase (COG0029; EC 1.4.3.16): DD703_RS13875 (WP_015854474.1, 539 aa)
  L-aspartate + O2 = iminosuccinate + H2O2
- NadA, Quinolinate synthase (COG0379; EC 2.5.1.72): DD703_RS05835 (WP_012764782.1, 347 aa)
  iminosuccinate + dihydroxyacetone phosphate = quinolinate + phosphate + 2 H2O + H(+)
- NadC, Nicotinate-nucleotide pyrophosphorylase (COG0157; EC 2.4.2.19): DD703_RS03365 (WP_012764297.1, 296 aa)
  nicotinate beta-D-ribonucleotide + CO2 + diphosphate = quinolinate + 5-phospho-alpha-D-ribose 1-diphosphate + 2 H(+)
- PncB, Nicotinate phosphoribosyltransferase (COG1488; EC 6.3.4.21): DD703_RS08180 (WP_012765253.1, 401 aa)
  5-phospho-alpha-D-ribose 1-diphosphate + nicotinate + ATP + H2O = nicotinate beta-D-ribonucleotide + ADP + phosphate + diphosphate
- NadD, Nicotinate mononucleotide adenylyltransferase (COG1057; EC 2.7.7.18): DD703_RS05480 (WP_035049473.1, 210 aa)
  nicotinate beta-D-ribonucleotide + ATP + H(+) = deamido-NAD(+) + diphosphate
- NadE, NAD+ synthase (COG0171; EC 6.3.1.5): DD703_RS10195 (WP_015853742.1, 273 aa)
  deamido-NAD(+) + NH4(+) + ATP = AMP + diphosphate + NAD(+) + H(+)
- NadR, Nicotinamide mononucleotide adenylyltransferase (COG1056; EC 2.7.7.1): DD703_RS17265 (WP_015855129.1, 419 aa)
  beta-nicotinamide D-ribonucleotide + ATP + H(+) = diphosphate + NAD(+)
- PncC, Nicotinamide mononucleotide deamidase (COG1546; EC 3.5.1.42): DD703_RS04975 (WP_012764619.1, 172 aa)
  beta-nicotinamide D-ribonucleotide + H2O = nicotinate beta-D-ribonucleotide + NH4(+)
- NadR3, Ribosylnicotinamide kinase (COG3172; EC 2.7.1.22): DD703_RS17265 (WP_015855129.1, 419 aa)
  beta-nicotinamide D-riboside + ATP = beta-nicotinamide D-ribonucleotide + ADP + H(+)
